Folate biosynthesis in Alkalicoccobacillus gibsonii FJAT-10019

Genome GCA_001719185.1 (Bacilli); 9 of 9 orthologous groups present.

- FolE, GTP cyclohydrolase I (COG0302; EC 3.5.4.16): BGM20_05110 (AOL30039.1, 190 aa)
- FolE2, GTP cyclohydrolase II (COG1469; EC 3.5.4.16): BGM20_16725 (AOL32137.1, 304 aa)
- NIF3, GTP cyclohydrolase II (COG0327; EC 3.5.4.16): BGM20_06355 (AOL30271.1, 373 aa)
- PhoA, Alkaline phosphatase (COG1785; EC 3.1.3.1): BGM20_17960 (AOL32362.1, 464 aa), BGM20_19985 (AOL32717.1, 458 aa)
- FolB, Dihydroneopterin aldolase (COG1539; EC 4.1.2.25): BGM20_15255 (AOL31897.1, 120 aa)
- FolK, 7,8-dihydro-6-hydroxymethylpterin-pyrophosphokinase (COG0801; EC 2.7.6.3): BGM20_15260 (AOL31898.1, 167 aa)
- FolP, Dihydropteroate synthase (COG0294; EC 2.5.1.15): BGM20_15250 (AOL31896.1, 285 aa)
- FolC, Folylpolyglutamate synthase/Dihydrofolate synthase (COG0285; EC 6.3.2.12;EC 6.3.2.17): BGM20_07965 (AOL30572.1, 430 aa)
- FolA, Dihydrofolate reductase (COG0262; EC 1.5.1.3): BGM20_04605 (AOL29949.1, 168 aa), BGM20_12835 (AOL31457.1, 174 aa), BGM20_14655 (AOL31794.1, 188 aa)
